KDO(2)-lipid A biosynthesis in Marichromatium purpuratum 984

Class: Glycolipid biosynthesis. Proteins placed by automatic annotation (unreviewed entries).

Other members. Genes: acpP (MARPU_07680, W0DZ85)
